Pathway: Nitrogen metabolism - Brugia malayi (filaria)
KEGG pathway bmy00910
Organism: Brugia malayi (filaria) (Eukaryotes > Animals > other Ecdysozoa > Nematodes)
Derived from the reference map by orthology, which does not show that the pathway is active here.
Only part of this genome's gene assignments is listed here.
Class: Metabolism > Energy metabolism

The biological process of the nitrogen cycle is a complex interplay among different microorganisms catalyzing different reactions, where nitrogen is found in various oxidation states ranging from +5 in nitrate to -3 in ammonia. The core nitrogen cycle involves four reduction pathways and two oxidation pathways. Nitrogen fixation is the process of reducing atmospheric molecular nitrogen to ammonia, a biologically useful reduced form incorporated into amino acids and other vital compounds. The ability of fixing atmospheric nitrogen by the nitrogenase enzyme complex is present in restricted prokaryotes (diazotrophs). The other reduction pathways are assimilatory nitrate reduction and dissimilatory nitrate reduction both for conversion to ammonia, and denitrification. Denitrification is a respiration in which nitrate or nitrite is reduced as a terminal electron acceptor under low oxygen or anoxic conditions, producing gaseous nitrogen compounds (N2, NO and N2O) to the atmosphere. The two oxidation pathways are nitrification and anaerobic ammonium oxidation (anammox). Nitrification is the oxidation of ammonia (NH3) with oxygen into nitrite followed by the oxidation of nitrite into nitrate. The first step is performed by ammonia-oxidizing microorganisms (e.g., Nitrosomonas and Nitrosococcus) and the second step by nitrite-oxidizing microorganisms (e.g., Nitrobacter). Anammox is a biochemical process of oxidizing ammonium (NH4+) into dinitrogen gas (N2) using nitrite as an electron acceptor. It occurs in the anammoxosome, a membrane bound compartment inside the cytoplasm, of anammox bacteria (e.g., Planctomycetes).

Reactions:
- Ammonia => L-Glutamine. ATP + L-Glutamate + Ammonia <=> ADP + Orthophosphate + L-Glutamine (R00253, EC 6.3.1.2). Catalysed by glutamine synthetase: Bm13752 (BM_BM13752).
- L-Glutamate <=> Ammonia. L-Glutamate + NAD+ + H2O <=> 2-Oxoglutarate + Ammonia + NADH + H+ (R00243, EC 1.4.1.3). Catalysed by glutamate dehydrogenase (NAD(P)+): Bma-gdh-1 (BM_BM7558), Bm9104 (BM_BM9104).
- L-Glutamate <=> Ammonia. L-Glutamate + NADP+ + H2O <=> 2-Oxoglutarate + Ammonia + NADPH + H+ (R00248, EC 1.4.1.3). Catalysed by glutamate dehydrogenase (NAD(P)+): Bma-gdh-1, Bm9104.
- CO2 => HCO3-. HCO3- + H+ <=> CO2 + H2O (R10092, EC 4.2.1.1). Catalysed by carbonic anhydrase 2: Bma-cah-3 (BM_BM4831).
